Organism: Corynespora cassiicola Philippines. Proteins placed by automatic annotation (unreviewed entries).

Member: nitrite reductase [NAD(P)H] (EC 1.7.1.4); nitrite reductase (NADH) (EC 1.7.1.15). Genes: BS50DRAFT_283847 (A0A2T2P1C7)
  NH4(+) + 3 NAD(+) + 2 H2O = nitrite + 3 NADH + 5 H(+) [RHEA:24628]
  NH4(+) + 3 NADP(+) + 2 H2O = nitrite + 3 NADPH + 5 H(+) [RHEA:24632]

Pathway: nitrate reduction (assimilation) (nitrogen metabolism) in Corynespora cassiicola Philippines.
